Type VI secretion system in Candidatus Sneabacter namystus

Genome GCF_008189685.1 (Alphaproteobacteria); 10 of 25 orthologous groups present.

- TssA, Type VI secretion system cap component TssA/VasJ/EvfE, contains ImpA_N domain (COG3515): FZC37_RS03125 (WP_172619358.1, 229 aa)
- TssB, Type VI secretion system sheath component TssB/VipA/Hcp2 (COG3516): FZC37_RS03120 (WP_148952274.1, 183 aa)
- TssC, Type VI secretion system sheath component TssC/VipB (COG3517): FZC37_RS03025 (WP_148952255.1, 442 aa), FZC37_RS03115 (WP_148952273.1, 496 aa)
- TssE, Type VI secretion system baseplate component TssE (COG3518): FZC37_RS03095 (WP_148952269.1, 145 aa)
- TssF, Type VI secretion system baseplate component TssF/VasA (COG3519): FZC37_RS03100 (WP_148952270.1, 582 aa)
- TssG, Type VI secretion system baseplate component TssG (COG3520): FZC37_RS03105 (WP_148952271.1, 333 aa)
- TssI, Type VI secretion system spike component VgrG/TssI (COG3501): FZC37_RS03060 (WP_148952262.1, 736 aa)
- TssK, Type VI secretion system baseplate component TssK/ImpJ/VasE (COG3522): FZC37_RS03080 (WP_148952266.1, 443 aa)
- TssL, Type VI secretion system membrane component TssL/VasF/DotU (COG3455): FZC37_RS03075 (WP_148952265.1, 247 aa)
- TssM, Type VI secretion system membrane component TssM/ImcF/VasK (COG3523): FZC37_RS03065 (WP_148952263.1, 721 aa)
Not found in this genome: TssD (COG3157), TssJ (COG3521), TssN (COG6047), TssO (COG6048), Fha1 (COG3456), PAAR (COG4104), TagF (COG3913), TagJ (COG4455), TagO (COG6040), Tai4 (COG6045), Tsi6 (COG6042), Tsi6 (COG6043), TsiV (COG6046), Tae4 (COG6044), VasL (COG6041)
